MapMan bin: Secondary metabolism > phenolics > flavonoid biosynthesis > flavones > type-I flavone synthase
Species: Secale cereale
Database: MapMan bin assignment (PLAZA 5.0)
Identifier: 9.2.2.4.1
Parent bin: Secondary metabolism > phenolics > flavonoid biosynthesis > flavones

Genes assigned to this bin (4):
- GWHGASIY010132
- GWHGASIY010131
- GWHGASIY003162
- GWHGASIY003161
